Organism: Cohnella pontilimi. Proteins placed by automatic annotation (unreviewed entries).

Sub-pathway: L-glutamate 5-semialdehyde from L-glutamate
Step 1 of 2: glutamate 5-kinase (EC 2.7.2.11). Genes: proB (E5161_02595, A0A4U0FIK5)
  L-glutamate + ATP = L-glutamyl 5-phosphate + ADP [RHEA:14877]
Step 2 of 2: glutamate-5-semialdehyde dehydrogenase (EC 1.2.1.41). Genes: proA (E5161_02600, A0A4U0FH63)
  L-glutamate 5-semialdehyde + phosphate + NADP(+) = L-glutamyl 5-phosphate + NADPH + H(+) [RHEA:19541]

Sub-pathway: L-glutamate 5-semialdehyde from L-ornithine
Step 1 of 1: ornithine aminotransferase (EC 2.6.1.13). Genes: rocD (E5161_08485, A0A4U0FHP4)
  a 2-oxocarboxylate + L-ornithine = L-glutamate 5-semialdehyde + an L-alpha-amino acid [RHEA:13877]

Sub-pathway: L-proline from L-glutamate 5-semialdehyde
Step 1 of 1: pyrroline-5-carboxylate reductase (EC 1.5.1.2). Genes: proC (E5161_02605, A0A4U0FH07)
  L-proline + NAD(+) = (S)-1-pyrroline-5-carboxylate + NADH + 2 H(+) [RHEA:14105]
  L-proline + NADP(+) = (S)-1-pyrroline-5-carboxylate + NADPH + 2 H(+) [RHEA:14109]
Step 1 of 1: pyrroline-5-carboxylate reductase (EC 1.5.1.2). Genes: proC (E5161_06270, A0A4U0FJ44)
  L-proline + NADP(+) = (S)-1-pyrroline-5-carboxylate + NADPH + 2 H(+) [RHEA:14109]
  L-proline + NAD(+) = (S)-1-pyrroline-5-carboxylate + NADH + 2 H(+) [RHEA:14105]

Pathway: L-proline biosynthesis (amino-acid biosynthesis) in Cohnella pontilimi.
